Protein modification > phosphorylation > TKL protein kinase superfamily > MLK protein kinase families > protein kinase (MLK-I)
Pisum sativum, MapMan bin assignment (PLAZA 5.0)

Identifier: 18.4.1.31.1
Parent bin: Protein modification > phosphorylation > TKL protein kinase superfamily > MLK protein kinase families

Genes assigned to this bin (2):
- Psat2g185040
- Psat4g159680
